S-adenosyl-L-methionine biosynthesis in Oceanicoccus sagamiensis

Class: Amino-acid biosynthesis. Proteins placed by automatic annotation (unreviewed entries).

Sub-pathway: S-adenosyl-L-methionine from L-methionine
Step 1 of 1: methionine adenosyltransferase (EC 2.5.1.6). Genes: metK (BST96_03050, A0A1X9NFH9)
  L-methionine + ATP + H2O = S-adenosyl-L-methionine + phosphate + diphosphate [RHEA:21080]
